Hydrogen sulfide biosynthesis in Eoetvoesiella caeni

Class: Sulfur metabolism. Proteins placed by automatic annotation (unreviewed entries).

Sub-pathway: hydrogen sulfide from sulfite (NADPH route)
Step 1 of 1: assimilatory sulfite reductase (NADPH) (EC 1.8.1.2). Genes: cysI (DFR37_106229, A0A366H9T5), DFR37_106230 (A0A366H9V9)
  hydrogen sulfide + 3 NADP(+) + 3 H2O = sulfite + 3 NADPH + 4 H(+) [RHEA:13801]
